Taylorella equigenitalis CAPM 6606
==================================

Carbohydrate-active enzymes of this genome, by CAZy family (locus or protein name [GenBank protein]).
Taxonomy ID: 29575
Lineage: cellular organisms; Bacteria; Pseudomonadati; Pseudomonadota; Betaproteobacteria; Burkholderiales; Alcaligenaceae; Taylorella
Glycoside Hydrolases (GH) in 7 proteins; GlycosylTransferases (GT) in 15 proteins; Carbohydrate Esterases (CE) in 1 proteins; Carbohydrate-Binding Modules (CBM) in 3 proteins

GH3 (1): KYJ_04300 (NagZ) [XBA73916.1]
GH23+CBM50+CBM50 (1): KYJ_06490 [XBA74317.1]
GH31 (1): KYJ_06045 [XBA74235.1]
GH102 (1): KYJ_01055 [XBA74741.1]
GH103 (1): KYJ_02595 [XBA75021.1]
GHnc (2): KYJ_04145 [XBA73886.1]; KYJ_03935 (MltG) [XBA73845.1]
GT1 (1): KYJ_02950 [XBA75087.1]
GT4 (3): KYJ_01885 [XBA74890.1]; KYJ_01925 [XBA74898.1]; KYJ_01905 [XBA74894.1]
GT9 (2): KYJ_04095 [XBA73876.1]; KYJ_00260 (WaaC) [XBA74585.1]
GT19 (1): KYJ_03875 (LpxB) [XBA73833.1]
GT28 (1): KYJ_06105 (MurG) [XBA74247.1]
GT30 (1): KYJ_00265 [XBA74586.1]
GT51 (1): KYJ_07090 [XBA74429.1]
GT104 (1): KYJ_02910 (EarP) [XBA75079.1]
GT119 (2): KYJ_06110 (FtsW) [XBA74248.1]; KYJ_00785 (RodA) [XBA74688.1]
GT121 (1): KYJ_05790 [XBA74191.1]
GTnc (1): KYJ_03490 [XBA75188.1]
CE11 (1): KYJ_06075 (LpxC) [XBA74241.1]
CBM50 (2): KYJ_04550 [XBA73964.1]; KYJ_01490 (LysM) [XBA74819.1]